# Rsa1.0_00129.1_g00005.1 targets

Organism: Raphanus sativus
Source: PlantRegMap
Method: promoter motif matches that lie in conserved elements or pass the FunTFBS conservation filter

Targets with a functional binding site (FunTFBS) (198):
Rsa1.0_00250.1_g00017.1, Rsa1.0_01777.1_g00002.1, Rsa1.0_00231.1_g00004.1, Rsa1.0_00821.1_g00004.1, Rsa1.0_00104.1_g00050.1, Rsa1.0_03028.1_g00002.1, Rsa1.0_00013.1_g00041.1, Rsa1.0_00748.1_g00016.1, Rsa1.0_00069.1_g00045.1, Rsa1.0_02494.1_g00006.1, Rsa1.0_01076.1_g00009.1, Rsa1.0_00047.1_g00032.1, Rsa1.0_02079.1_g00010.1, Rsa1.0_00205.1_g00039.1, Rsa1.0_01789.1_g00001.1, Rsa1.0_00439.1_g00006.1, Rsa1.0_00861.1_g00006.1, Rsa1.0_01462.1_g00007.1, Rsa1.0_01236.1_g00008.1, Rsa1.0_00047.1_g00033.1, Rsa1.0_02401.1_g00006.1, Rsa1.0_02621.1_g00010.1, Rsa1.0_00040.1_g00019.1, Rsa1.0_00161.1_g00008.1, Rsa1.0_03474.1_g00001.1,
Rsa1.0_01374.1_g00005.1, Rsa1.0_00383.1_g00036.1, Rsa1.0_00675.1_g00004.1, Rsa1.0_03448.1_g00006.1, Rsa1.0_00320.1_g00018.1, Rsa1.0_02565.1_g00001.1, Rsa1.0_00131.1_g00066.1, Rsa1.0_03567.1_g00005.1, Rsa1.0_01425.1_g00007.1, Rsa1.0_00258.1_g00010.1, Rsa1.0_00828.1_g00003.1, Rsa1.0_00116.1_g00050.1, Rsa1.0_00252.1_g00022.1, Rsa1.0_03337.1_g00004.1, Rsa1.0_02079.1_g00009.1, Rsa1.0_03448.1_g00005.1, Rsa1.0_00027.1_g00029.1, Rsa1.0_00123.1_g00050.1, Rsa1.0_00015.1_g00034.1, Rsa1.0_01750.1_g00006.1, Rsa1.0_01543.1_g00010.1, Rsa1.0_02744.1_g00004.1, Rsa1.0_00029.1_g00037.1, Rsa1.0_01076.1_g00010.1, Rsa1.0_00015.1_g00054.1,
Rsa1.0_01603.1_g00001.1, Rsa1.0_01454.1_g00008.1, Rsa1.0_02139.1_g00003.1, Rsa1.0_00207.1_g00024.1, Rsa1.0_04876.1_g00002.1, Rsa1.0_00048.1_g00016.1, Rsa1.0_04794.1_g00004.1, Rsa1.0_04110.1_g00002.1, Rsa1.0_00040.1_g00020.1, Rsa1.0_00211.1_g00007.1, Rsa1.0_00037.1_g00035.1, Rsa1.0_00671.1_g00014.1, Rsa1.0_01603.1_g00002.1, Rsa1.0_00124.1_g00030.1, Rsa1.0_00408.1_g00012.1, Rsa1.0_00009.1_g00028.1, Rsa1.0_00027.1_g00030.1, Rsa1.0_00092.1_g00074.1, Rsa1.0_00098.1_g00018.1, Rsa1.0_00294.1_g00009.1, Rsa1.0_00212.1_g00024.1, Rsa1.0_01380.1_g00003.1, Rsa1.0_00503.1_g00016.1, Rsa1.0_00380.1_g00024.1, Rsa1.0_00575.1_g00010.1,
Rsa1.0_02529.1_g00006.1, Rsa1.0_00942.1_g00007.1, Rsa1.0_04954.1_g00001.1, Rsa1.0_00793.1_g00002.1, Rsa1.0_00021.1_g00003.1, Rsa1.0_00890.1_g00016.1, Rsa1.0_00196.1_g00006.1, Rsa1.0_00059.1_g00024.1, Rsa1.0_05312.1_g00002.1, Rsa1.0_02536.1_g00002.1, Rsa1.0_05740.1_g00001.1, Rsa1.0_00722.1_g00011.1, Rsa1.0_01609.1_g00009.1, Rsa1.0_01462.1_g00006.1, Rsa1.0_02168.1_g00003.1, Rsa1.0_00101.1_g00048.1, Rsa1.0_02379.1_g00005.1, Rsa1.0_00240.1_g00015.1, Rsa1.0_04956.1_g00001.1, Rsa1.0_00578.1_g00002.1, Rsa1.0_00123.1_g00031.1, Rsa1.0_03050.1_g00003.1, Rsa1.0_01276.1_g00008.1, Rsa1.0_00361.1_g00011.1, Rsa1.0_00201.1_g00002.1,
Rsa1.0_03935.1_g00005.1, Rsa1.0_00436.1_g00001.1, Rsa1.0_00942.1_g00010.1, Rsa1.0_00734.1_g00011.1, Rsa1.0_03448.1_g00004.1, Rsa1.0_03381.1_g00004.1, Rsa1.0_03713.1_g00003.1, Rsa1.0_03019.1_g00002.1, Rsa1.0_03314.1_g00004.1, Rsa1.0_00454.1_g00012.1, Rsa1.0_02024.1_g00005.1, Rsa1.0_05749.1_g00003.1, Rsa1.0_00099.1_g00017.1, Rsa1.0_02181.1_g00004.1, Rsa1.0_02647.1_g00007.1, Rsa1.0_06940.1_g00002.1, Rsa1.0_00392.1_g00007.1, Rsa1.0_02721.1_g00001.1, Rsa1.0_03541.1_g00004.1, Rsa1.0_02996.1_g00004.1, Rsa1.0_00201.1_g00021.1, Rsa1.0_03009.1_g00002.1, Rsa1.0_04110.1_g00001.1, Rsa1.0_06825.1_g00001.1, Rsa1.0_00707.1_g00026.1,
Rsa1.0_00064.1_g00002.1, Rsa1.0_02280.1_g00010.1, Rsa1.0_01214.1_g00003.1, Rsa1.0_01412.1_g00005.1, Rsa1.0_01106.1_g00003.1, Rsa1.0_01323.1_g00001.1, Rsa1.0_05753.1_g00003.1, Rsa1.0_00297.1_g00007.1, Rsa1.0_05293.1_g00006.1, Rsa1.0_00019.1_g00053.1, Rsa1.0_00064.1_g00003.1, Rsa1.0_02605.1_g00001.1, Rsa1.0_01613.1_g00012.1, Rsa1.0_05574.1_g00002.1, Rsa1.0_00416.1_g00004.1, Rsa1.0_04141.1_g00003.1, Rsa1.0_00625.1_g00007.1, Rsa1.0_00542.1_g00017.1, Rsa1.0_01264.1_g00004.1, Rsa1.0_00039.1_g00046.1, Rsa1.0_00097.1_g00018.1, Rsa1.0_02319.1_g00005.1, Rsa1.0_00101.1_g00049.1, Rsa1.0_00577.1_g00001.1, Rsa1.0_00215.1_g00016.1,
Rsa1.0_00360.1_g00018.1, Rsa1.0_02398.1_g00006.1, Rsa1.0_05865.1_g00002.1, Rsa1.0_04811.1_g00001.1, Rsa1.0_00392.1_g00011.1, Rsa1.0_00250.1_g00018.1, Rsa1.0_00161.1_g00009.1, Rsa1.0_01712.1_g00007.1, Rsa1.0_00770.1_g00003.1, Rsa1.0_01380.1_g00002.1, Rsa1.0_02275.1_g00001.1, Rsa1.0_00842.1_g00010.1, Rsa1.0_00123.1_g00024.1, Rsa1.0_08048.1_g00005.1, Rsa1.0_00016.1_g00003.1, Rsa1.0_00253.1_g00013.1, Rsa1.0_00048.1_g00014.1, Rsa1.0_01214.1_g00004.1, Rsa1.0_03541.1_g00005.1, Rsa1.0_03249.1_g00008.1, Rsa1.0_00040.1_g00063.1, Rsa1.0_00661.1_g00008.1, Rsa1.0_01236.1_g00014.1, Rsa1.0_06604.1_g00002.1, Rsa1.0_02858.1_g00007.1,
Rsa1.0_03633.1_g00004.1, Rsa1.0_00039.1_g00018.1, Rsa1.0_02975.1_g00003.1, Rsa1.0_06551.1_g00001.1, Rsa1.0_01148.1_g00007.1, Rsa1.0_03576.1_g00004.1, Rsa1.0_00029.1_g00036.1, Rsa1.0_01136.1_g00010.1, Rsa1.0_02772.1_g00005.1, Rsa1.0_01352.1_g00012.1, Rsa1.0_04618.1_g00001.1, Rsa1.0_00205.1_g00040.1, Rsa1.0_02949.1_g00001.1, Rsa1.0_01712.1_g00006.1, Rsa1.0_03383.1_g00003.1, Rsa1.0_02506.1_g00002.1, Rsa1.0_00383.1_g00001.1, Rsa1.0_00722.1_g00010.1, Rsa1.0_00057.1_g00002.1, Rsa1.0_01027.1_g00009.1, Rsa1.0_00213.1_g00003.1, Rsa1.0_00028.1_g00020.1, Rsa1.0_00278.1_g00021.1

Targets with a motif in a conserved element (295):
Rsa1.0_00001.1_g00065.1, Rsa1.0_00004.1_g00018.1, Rsa1.0_00006.1_g00005.1, Rsa1.0_00006.1_g00035.1, Rsa1.0_00006.1_g00052.1, Rsa1.0_00009.1_g00017.1, Rsa1.0_00009.1_g00018.1, Rsa1.0_00012.1_g00025.1, Rsa1.0_00014.1_g00032.1, Rsa1.0_00014.1_g00033.1, Rsa1.0_00015.1_g00005.1, Rsa1.0_00015.1_g00049.1, Rsa1.0_00016.1_g00095.1, Rsa1.0_00017.1_g00007.1, Rsa1.0_00017.1_g00069.1, Rsa1.0_00017.1_g00070.1, Rsa1.0_00018.1_g00049.1, Rsa1.0_00019.1_g00071.1, Rsa1.0_00020.1_g00039.1, Rsa1.0_00025.1_g00029.1, Rsa1.0_00028.1_g00051.1, Rsa1.0_00031.1_g00034.1, Rsa1.0_00032.1_g00021.1, Rsa1.0_00034.1_g00006.1, Rsa1.0_00036.1_g00033.1,
Rsa1.0_00036.1_g00034.1, Rsa1.0_00036.1_g00035.1, Rsa1.0_00037.1_g00028.1, Rsa1.0_00038.1_g00027.1, Rsa1.0_00039.1_g00055.1, Rsa1.0_00040.1_g00062.1, Rsa1.0_00041.1_g00008.1, Rsa1.0_00043.1_g00022.1, Rsa1.0_00044.1_g00023.1, Rsa1.0_00044.1_g00050.1, Rsa1.0_00044.1_g00057.1, Rsa1.0_00050.1_g00019.1, Rsa1.0_00053.1_g00006.1, Rsa1.0_00055.1_g00056.1, Rsa1.0_00056.1_g00052.1, Rsa1.0_00062.1_g00016.1, Rsa1.0_00062.1_g00025.1, Rsa1.0_00065.1_g00010.1, Rsa1.0_00066.1_g00004.1, Rsa1.0_00067.1_g00003.1, Rsa1.0_00067.1_g00020.1, Rsa1.0_00071.1_g00029.1, Rsa1.0_00072.1_g00025.1, Rsa1.0_00077.1_g00012.1, Rsa1.0_00079.1_g00038.1,
Rsa1.0_00079.1_g00046.1, Rsa1.0_00082.1_g00006.1, Rsa1.0_00083.1_g00034.1, Rsa1.0_00087.1_g00017.1, Rsa1.0_00088.1_g00013.1, Rsa1.0_00092.1_g00022.1, Rsa1.0_00092.1_g00080.1, Rsa1.0_00093.1_g00033.1, Rsa1.0_00096.1_g00033.1, Rsa1.0_00098.1_g00012.1, Rsa1.0_00108.1_g00049.1, Rsa1.0_00111.1_g00011.1, Rsa1.0_00112.1_g00033.1, Rsa1.0_00113.1_g00010.1, Rsa1.0_00114.1_g00016.1, Rsa1.0_00114.1_g00032.1, Rsa1.0_00119.1_g00033.1, Rsa1.0_00119.1_g00034.1, Rsa1.0_00121.1_g00009.1, Rsa1.0_00123.1_g00003.1, Rsa1.0_00128.1_g00051.1, Rsa1.0_00131.1_g00016.1, Rsa1.0_00131.1_g00017.1, Rsa1.0_00135.1_g00017.1, Rsa1.0_00139.1_g00009.1,
Rsa1.0_00146.1_g00027.1, Rsa1.0_00150.1_g00011.1, Rsa1.0_00162.1_g00005.1, Rsa1.0_00172.1_g00001.1, Rsa1.0_00178.1_g00024.1, Rsa1.0_00182.1_g00016.1, Rsa1.0_00184.1_g00021.1, Rsa1.0_00187.1_g00018.1, Rsa1.0_00187.1_g00019.1, Rsa1.0_00190.1_g00033.1, Rsa1.0_00192.1_g00024.1, Rsa1.0_00193.1_g00029.1, Rsa1.0_00195.1_g00026.1, Rsa1.0_00195.1_g00028.1, Rsa1.0_00198.1_g00029.1, Rsa1.0_00198.1_g00030.1, Rsa1.0_00199.1_g00022.1, Rsa1.0_00201.1_g00045.1, Rsa1.0_00203.1_g00012.1, Rsa1.0_00215.1_g00008.1, Rsa1.0_00220.1_g00018.1, Rsa1.0_00220.1_g00019.1, Rsa1.0_00220.1_g00022.1, Rsa1.0_00224.1_g00014.1, Rsa1.0_00224.1_g00030.1,
Rsa1.0_00236.1_g00019.1, Rsa1.0_00244.1_g00003.1, Rsa1.0_00251.1_g00017.1, Rsa1.0_00252.1_g00009.1, Rsa1.0_00269.1_g00020.1, Rsa1.0_00271.1_g00012.1, Rsa1.0_00273.1_g00009.1, Rsa1.0_00273.1_g00039.1, Rsa1.0_00274.1_g00027.1, Rsa1.0_00286.1_g00003.1, Rsa1.0_00301.1_g00037.1, Rsa1.0_00303.1_g00003.1, Rsa1.0_00305.1_g00013.1, Rsa1.0_00307.1_g00005.1, Rsa1.0_00308.1_g00008.1, Rsa1.0_00320.1_g00005.1, Rsa1.0_00326.1_g00019.1, Rsa1.0_00336.1_g00043.1, Rsa1.0_00344.1_g00006.1, Rsa1.0_00361.1_g00009.1, Rsa1.0_00363.1_g00004.1, Rsa1.0_00370.1_g00007.1, Rsa1.0_00380.1_g00018.1, Rsa1.0_00382.1_g00030.1, Rsa1.0_00384.1_g00004.1,
Rsa1.0_00386.1_g00014.1, Rsa1.0_00388.1_g00011.1, Rsa1.0_00401.1_g00023.1, Rsa1.0_00406.1_g00012.1, Rsa1.0_00406.1_g00013.1, Rsa1.0_00407.1_g00019.1, Rsa1.0_00409.1_g00014.1, Rsa1.0_00409.1_g00015.1, Rsa1.0_00413.1_g00004.1, Rsa1.0_00416.1_g00016.1, Rsa1.0_00426.1_g00002.1, Rsa1.0_00426.1_g00015.1, Rsa1.0_00449.1_g00008.1, Rsa1.0_00464.1_g00013.1, Rsa1.0_00472.1_g00015.1, Rsa1.0_00472.1_g00016.1, Rsa1.0_00473.1_g00013.1, Rsa1.0_00479.1_g00013.1, Rsa1.0_00483.1_g00009.1, Rsa1.0_00483.1_g00010.1, Rsa1.0_00486.1_g00005.1, Rsa1.0_00496.1_g00014.1, Rsa1.0_00502.1_g00010.1, Rsa1.0_00502.1_g00013.1, Rsa1.0_00545.1_g00014.1,
Rsa1.0_00549.1_g00012.1, Rsa1.0_00566.1_g00007.1, Rsa1.0_00583.1_g00016.1, Rsa1.0_00596.1_g00005.1, Rsa1.0_00604.1_g00028.1, Rsa1.0_00628.1_g00013.1, Rsa1.0_00635.1_g00006.1, Rsa1.0_00642.1_g00010.1, Rsa1.0_00658.1_g00004.1, Rsa1.0_00670.1_g00003.1, Rsa1.0_00671.1_g00010.1, Rsa1.0_00688.1_g00001.1, Rsa1.0_00694.1_g00007.1, Rsa1.0_00699.1_g00002.1, Rsa1.0_00699.1_g00003.1, Rsa1.0_00718.1_g00013.1, Rsa1.0_00755.1_g00004.1, Rsa1.0_00790.1_g00006.1, Rsa1.0_00793.1_g00012.1, Rsa1.0_00801.1_g00003.1, Rsa1.0_00810.1_g00007.1, Rsa1.0_00844.1_g00006.1, Rsa1.0_00854.1_g00003.1, Rsa1.0_00860.1_g00005.1, Rsa1.0_00872.1_g00007.1,
Rsa1.0_00876.1_g00011.1, Rsa1.0_00908.1_g00001.1, Rsa1.0_00934.1_g00009.1, Rsa1.0_00944.1_g00008.1, Rsa1.0_00952.1_g00002.1, Rsa1.0_01011.1_g00003.1, Rsa1.0_01019.1_g00001.1, Rsa1.0_01058.1_g00010.1, Rsa1.0_01081.1_g00027.1, Rsa1.0_01081.1_g00033.1, Rsa1.0_01144.1_g00005.1, Rsa1.0_01157.1_g00009.1, Rsa1.0_01179.1_g00002.1, Rsa1.0_01183.1_g00008.1, Rsa1.0_01186.1_g00008.1, Rsa1.0_01199.1_g00005.1, Rsa1.0_01222.1_g00010.1, Rsa1.0_01307.1_g00008.1, Rsa1.0_01326.1_g00010.1, Rsa1.0_01335.1_g00007.1, Rsa1.0_01350.1_g00001.1, Rsa1.0_01355.1_g00012.1, Rsa1.0_01355.1_g00013.1, Rsa1.0_01413.1_g00001.1, Rsa1.0_01420.1_g00002.1,
Rsa1.0_01478.1_g00001.1, Rsa1.0_01478.1_g00002.1, Rsa1.0_01580.1_g00004.1, Rsa1.0_01585.1_g00005.1, Rsa1.0_01632.1_g00014.1, Rsa1.0_01637.1_g00003.1, Rsa1.0_01651.1_g00001.1, Rsa1.0_01766.1_g00003.1, Rsa1.0_01768.1_g00006.1, Rsa1.0_01768.1_g00007.1, Rsa1.0_01771.1_g00001.1, Rsa1.0_01789.1_g00005.1, Rsa1.0_01789.1_g00007.1, Rsa1.0_01797.1_g00003.1, Rsa1.0_01827.1_g00006.1, Rsa1.0_01853.1_g00012.1, Rsa1.0_01878.1_g00002.1, Rsa1.0_01881.1_g00005.1, Rsa1.0_01894.1_g00003.1, Rsa1.0_01899.1_g00003.1, Rsa1.0_01899.1_g00006.1, Rsa1.0_01916.1_g00008.1, Rsa1.0_01924.1_g00001.1, Rsa1.0_01930.1_g00002.1, Rsa1.0_01933.1_g00001.1,
Rsa1.0_01941.1_g00003.1, Rsa1.0_01984.1_g00006.1, Rsa1.0_01997.1_g00015.1, Rsa1.0_02089.1_g00009.1, Rsa1.0_02197.1_g00002.1, Rsa1.0_02239.1_g00007.1, Rsa1.0_02245.1_g00006.1, Rsa1.0_02248.1_g00002.1, Rsa1.0_02311.1_g00001.1, Rsa1.0_02319.1_g00006.1, Rsa1.0_02373.1_g00004.1, Rsa1.0_02383.1_g00009.1, Rsa1.0_02467.1_g00005.1, Rsa1.0_02493.1_g00005.1, Rsa1.0_02558.1_g00002.1, Rsa1.0_02567.1_g00002.1, Rsa1.0_02584.1_g00004.1, Rsa1.0_02606.1_g00002.1, Rsa1.0_02642.1_g00004.1, Rsa1.0_02658.1_g00001.1, Rsa1.0_02723.1_g00004.1, Rsa1.0_02733.1_g00005.1, Rsa1.0_02827.1_g00005.1, Rsa1.0_02975.1_g00001.1, Rsa1.0_03100.1_g00001.1,
Rsa1.0_03188.1_g00002.1, Rsa1.0_03264.1_g00008.1, Rsa1.0_03282.1_g00005.1, Rsa1.0_03326.1_g00001.1, Rsa1.0_03341.1_g00002.1, Rsa1.0_03352.1_g00006.1, Rsa1.0_03393.1_g00004.1, Rsa1.0_03463.1_g00004.1, Rsa1.0_03506.1_g00004.1, Rsa1.0_03521.1_g00005.1, Rsa1.0_03521.1_g00006.1, Rsa1.0_03631.1_g00006.1, Rsa1.0_03861.1_g00003.1, Rsa1.0_03945.1_g00001.1, Rsa1.0_03955.1_g00003.1, Rsa1.0_03955.1_g00004.1, Rsa1.0_04067.1_g00001.1, Rsa1.0_04098.1_g00002.1, Rsa1.0_04138.1_g00003.1, Rsa1.0_04223.1_g00004.1, Rsa1.0_04288.1_g00005.1, Rsa1.0_04317.1_g00002.1, Rsa1.0_04400.1_g00002.1, Rsa1.0_04405.1_g00002.1, Rsa1.0_04405.1_g00003.1,
Rsa1.0_04413.1_g00003.1, Rsa1.0_04511.1_g00003.1, Rsa1.0_04716.1_g00003.1, Rsa1.0_04741.1_g00001.1, Rsa1.0_04773.1_g00001.1, Rsa1.0_04855.1_g00001.1, Rsa1.0_04863.1_g00003.1, Rsa1.0_05586.1_g00001.1, Rsa1.0_05707.1_g00003.1, Rsa1.0_05867.1_g00003.1, Rsa1.0_05918.1_g00002.1, Rsa1.0_06056.1_g00003.1, Rsa1.0_06102.1_g00001.1, Rsa1.0_06113.1_g00002.1, Rsa1.0_06242.1_g00002.1, Rsa1.0_06333.1_g00001.1, Rsa1.0_06340.1_g00002.1, Rsa1.0_06543.1_g00001.1, Rsa1.0_06549.1_g00001.1, Rsa1.0_06848.1_g00001.1
